Organism: Aspergillus neoniger CBS 115656. Proteins placed by automatic annotation (unreviewed entries).

Member: UDP-N-acetylglucosamine--dolichyl-phosphate N-acetylglucosaminephosphotransferase (EC 2.7.8.15). Genes: BO87DRAFT_457778 (A0A318YTR6)
  a di-trans,poly-cis-dolichyl phosphate + UDP-N-acetyl-alpha-D-glucosamine = an N-acetyl-alpha-D-glucosaminyl-diphospho-di-trans,poly-cis-dolichol + UMP [RHEA:13289]
Member: dolichyldiphosphatase (EC 3.6.1.43). Genes: BO87DRAFT_326881 (A0A318YWL5)
  a di-trans,poly-cis-dolichyl diphosphate + H2O = a di-trans,poly-cis-dolichyl phosphate + phosphate + H(+) [RHEA:14385]
Member: dolichyl-phosphate beta-D-mannosyltransferase (EC 2.4.1.83). Genes: BO87DRAFT_402951 (A0A318YWN1)
  a di-trans,poly-cis-dolichyl phosphate + GDP-alpha-D-mannose = a di-trans,poly-cis-dolichyl beta-D-mannosyl phosphate + GDP [RHEA:21184]
Member: dolichyl-diphosphooligosaccharide--protein glycotransferase (EC 2.4.99.18). Genes: BO87DRAFT_356707 (A0A318YMI7)
  a di-trans,poly-cis-dolichyl diphosphooligosaccharide + L-asparaginyl-[protein] = N(4)-(oligosaccharide-(1->4)-N-acetyl-beta-D-glucosaminyl-(1->4)-N-acetyl-beta-D-glucosaminyl)-L-asparaginyl-[protein] + a di-trans,poly-cis-dolichyl diphosphate + H(+) [RHEA:22980]
Member: GDP-Man:Man2GlcNAc2-PP-dolichol alpha-1,6-mannosyltransferase (EC 2.4.1.257); GDP-Man:Man1GlcNAc2-PP-dolichol alpha-1,3-mannosyltransferase (EC 2.4.1.132). Genes: BO87DRAFT_339971 (A0A318YCP6)
  an alpha-D-Man-(1->3)-beta-D-Man-(1->4)-beta-D-GlcNAc-(1->4)-alpha-D-GlcNAc-diphospho-di-trans,poly-cis-dolichol + GDP-alpha-D-mannose = an alpha-D-Man-(1->3)-[alpha-D-Man-(1->6)]-beta-D-Man-(1->4)-beta-D-GlcNAc-(1->4)-alpha-D-GlcNAc-diphospho-di-trans,poly-cis-dolichol + GDP + H(+) [RHEA:29519]
  a beta-D-Man-(1->4)-beta-D-GlcNAc-(1->4)-alpha-D-GlcNAc-diphospho-di-trans,poly-cis-dolichol + GDP-alpha-D-mannose = an alpha-D-Man-(1->3)-beta-D-Man-(1->4)-beta-D-GlcNAc-(1->4)-alpha-D-GlcNAc-diphospho-di-trans,poly-cis-dolichol + GDP + H(+) [RHEA:29515]
Member: GDP-Man:Man3GlcNAc2-PP-dolichol alpha-1,2-mannosyltransferase (EC 2.4.1.131). Genes: BO87DRAFT_344162 (A0A318YN87)
  an alpha-D-Man-(1->3)-[alpha-D-Man-(1->6)]-beta-D-Man-(1->4)-beta-D-GlcNAc-(1->4)-alpha-D-GlcNAc-diphospho-di-trans,poly-cis-dolichol + 2 GDP-alpha-D-mannose = an alpha-D-Man-(1->2)-alpha-D-Man-(1->2)-alpha-D-Man-(1->3)-[alpha-D-Man-(1->6)]-beta-D-Man-(1->4)-beta-D-GlcNAc-(1->4)-alpha-D-GlcNAc-diphospho-di-trans,poly-cis-dolichol + 2 GDP + 2 H(+) [RHEA:29523]
Member: dolichyl-P-Man:Man5GlcNAc2-PP-dolichol alpha-1,3-mannosyltransferase (EC 2.4.1.258). Genes: BO87DRAFT_394060 (A0A318ZPP8)
  an alpha-D-Man-(1->2)-alpha-D-Man-(1->2)-alpha-D-Man-(1->3)-[alpha-D-Man-(1->6)]-beta-D-Man-(1->4)-beta-D-GlcNAc-(1->4)-alpha-D-GlcNAc-diphospho-di-trans,poly-cis-dolichol + a di-trans,poly-cis-dolichyl beta-D-mannosyl phosphate = an alpha-D-Man-(1->2)-alpha-D-Man-(1->2)-alpha-D-Man-(1->3)-[alpha-D-Man-(1->3)-alpha-D-Man-(1->6)]-beta-D-Man-(1->4)-beta-D-GlcNAc-(1->4)-alpha-D-GlcNAc-diphospho-di-trans,poly-cis-dolichol + a di-trans,poly-cis-dolichyl phosphate + H(+) [RHEA:29527]
Member: dolichyl-P-Man:Man7GlcNAc2-PP-dolichol alpha-1,6-mannosyltransferase (EC 2.4.1.260). Genes: BO87DRAFT_403244 (A0A318YWS4)
  an alpha-D-Man-(1->2)-alpha-D-Man-(1->2)-alpha-D-Man-(1->3)-[alpha-D-Man-(1->2)-alpha-D-Man-(1->3)-alpha-D-Man-(1->6)]-beta-D-Man-(1->4)-beta-D-GlcNAc-(1->4)-alpha-D-GlcNAc-diphospho-di-trans,poly-cis-dolichol + a di-trans,poly-cis-dolichyl beta-D-mannosyl phosphate = an alpha-D-Man-(1->2)-alpha-D-Man-(1->2)-alpha-D-Man-(1->3)-[alpha-D-Man-(1->2)-alpha-D-Man-(1->3)-[alpha-D-Man-(1->6)]-alpha-D-Man-(1->6)]-beta-D-Man-(1->4)-beta-D-GlcNAc-(1->4)-alpha-D-GlcNAc-diphospho-di-trans,poly-cis-dolichol + a di-trans,poly-cis-dolichyl phosphate + H(+) [RHEA:29535]
Member: dolichyl-P-Glc:Glc2Man9GlcNAc2-PP-dolichol alpha-1,2-glucosyltransferase (EC 2.4.1.256). Genes: BO87DRAFT_408005 (A0A318YDK6)
  an alpha-D-Glc-(1->3)-alpha-D-Glc-(1->3)-alpha-D-Man-(1->2)-alpha-D-Man-(1->2)-alpha-D-Man-(1->3)-[alpha-D-Man-(1->2)-alpha-D-Man-(1->3)-[alpha-D-Man-(1->2)-alpha-D-Man-(1->6)]-alpha-D-Man-(1->6)]-beta-D-Man-(1->4)-beta-D-GlcNAc-(1->4)-alpha-D-GlcNAc-diphospho-di-trans,poly-cis-dolichol + a di-trans,poly-cis-dolichyl beta-D-glucosyl phosphate = a alpha-D-Glc-(1->2)-alpha-D-Glc-(1->3)-alpha-D-Glc-(1->3)-alpha-D-Man-(1->2)-alpha-D-Man-(1->2)-alpha-D-Man-(1->3)-[alpha-D-Man-(1->2)-alpha-D-Man-(1->3)-[alpha-D-Man-(1->2)-alpha-D-Man-(1->6)]-alpha-D-Man-(1->6)]-beta-D-Man-(1->4)-beta-D-GlcNAc-(1->4)-alpha-D-GlcNAc-diphospho-di-trans,poly-cis-dolichol + a di-trans,poly-cis-dolichyl phosphate + H(+) [RHEA:29543]
Member: dolichyl-P-Glc:Glc1Man9GlcNAc2-PP-dolichol alpha-1,3-glucosyltransferase (EC 2.4.1.265). Genes: BO87DRAFT_365144 (A0A318YA28)
  an alpha-D-Glc-(1->3)-alpha-D-Man-(1->2)-alpha-D-Man-(1->2)-alpha-D-Man-(1->3)-[alpha-D-Man-(1->2)-alpha-D-Man-(1->3)-[alpha-D-Man-(1->2)-alpha-D-Man-(1->6)]-alpha-D-Man-(1->6)]-beta-D-Man-(1->4)-beta-D-GlcNAc-(1->4)-alpha-D-GlcNAc-diphospho-di-trans,poly-cis-dolichol + a di-trans,poly-cis-dolichyl beta-D-glucosyl phosphate = an alpha-D-Glc-(1->3)-alpha-D-Glc-(1->3)-alpha-D-Man-(1->2)-alpha-D-Man-(1->2)-alpha-D-Man-(1->3)-[alpha-D-Man-(1->2)-alpha-D-Man-(1->3)-[alpha-D-Man-(1->2)-alpha-D-Man-(1->6)]-alpha-D-Man-(1->6)]-beta-D-Man-(1->4)-beta-D-GlcNAc-(1->4)-alpha-D-GlcNAc-diphospho-di-trans,poly-cis-dolichol + a di-trans,poly-cis-dolichyl phosphate + H(+) [RHEA:31307]
Member: ditrans,polycis-polyprenyl diphosphate synthase [(2E,6E)-farnesyl diphosphate specific] (EC 2.5.1.87). Genes: BO87DRAFT_380061 (A0A318Y7G7)
  n isopentenyl diphosphate + (2E,6E)-farnesyl diphosphate = a di-trans,poly-cis-polyprenyl diphosphate + n diphosphate [RHEA:53008]
Member: dolichyl-phosphate-mannose--protein mannosyltransferase (EC 2.4.1.109). Genes: BO87DRAFT_377662 (A0A318YKX5), BO87DRAFT_438701 (A0A318YLF3), BO87DRAFT_375624 (A0A318YLH0)
  a di-trans,poly-cis-dolichyl beta-D-mannosyl phosphate + L-threonyl-[protein] = 3-O-(alpha-D-mannosyl)-L-threonyl-[protein] + a di-trans,poly-cis-dolichyl phosphate + H(+) [RHEA:53396]
  a di-trans,poly-cis-dolichyl beta-D-mannosyl phosphate + L-seryl-[protein] = 3-O-(alpha-D-mannosyl)-L-seryl-[protein] + a di-trans,poly-cis-dolichyl phosphate + H(+) [RHEA:17377]
Member: mannosyl-oligosaccharide 1,2-alpha-mannosidase (EC 3.2.1.113). Genes: BO87DRAFT_316159 (A0A318Y9I0)
  N(4)-(alpha-D-Man-(1->2)-alpha-D-Man-(1->2)-alpha-D-Man-(1->3)-[alpha-D-Man-(1->2)-alpha-D-Man-(1->3)-[alpha-D-Man-(1->2)-alpha-D-Man-(1->6)]-alpha-D-Man-(1->6)]-beta-D-Man-(1->4)-beta-D-GlcNAc-(1->4)-beta-D-GlcNAc)-L-asparaginyl-[protein] (N-glucan mannose isomer 9A1,2,3B1,2,3) + 4 H2O = N(4)-(alpha-D-Man-(1->3)-[alpha-D-Man-(1->3)-[alpha-D-Man-(1->6)]-alpha-D-Man-(1->6)]-beta-D-Man-(1->4)-beta-D-GlcNAc-(1->4)-beta-D-GlcNAc)-L-asparaginyl-[protein] (N-glucan mannose isomer 5A1,2) + 4 beta-D-mannose [RHEA:56008]
  N(4)-(alpha-D-Man-(1->2)-alpha-D-Man-(1->2)-alpha-D-Man-(1->3)-[alpha-D-Man-(1->3)-[alpha-D-Man-(1->2)-alpha-D-Man-(1->6)]-alpha-D-Man-(1->6)]-beta-D-Man-(1->4)-beta-D-GlcNAc-(1->4)-beta-D-GlcNAc)-L-asparaginyl-[protein] (N-glucan mannose isomer 8A1,2,3B1,3) + 3 H2O = N(4)-(alpha-D-Man-(1->3)-[alpha-D-Man-(1->3)-[alpha-D-Man-(1->6)]-alpha-D-Man-(1->6)]-beta-D-Man-(1->4)-beta-D-GlcNAc-(1->4)-beta-D-GlcNAc)-L-asparaginyl-[protein] (N-glucan mannose isomer 5A1,2) + 3 beta-D-mannose [RHEA:56028]
Member: mannosyl-oligosaccharide 1,2-alpha-mannosidase (EC 3.2.1.113). Genes: BO87DRAFT_401103 (A0A318YXA9), BO87DRAFT_296651 (A0A318Z035)
  N(4)-(alpha-D-Man-(1->2)-alpha-D-Man-(1->2)-alpha-D-Man-(1->3)-[alpha-D-Man-(1->3)-[alpha-D-Man-(1->2)-alpha-D-Man-(1->6)]-alpha-D-Man-(1->6)]-beta-D-Man-(1->4)-beta-D-GlcNAc-(1->4)-beta-D-GlcNAc)-L-asparaginyl-[protein] (N-glucan mannose isomer 8A1,2,3B1,3) + 3 H2O = N(4)-(alpha-D-Man-(1->3)-[alpha-D-Man-(1->3)-[alpha-D-Man-(1->6)]-alpha-D-Man-(1->6)]-beta-D-Man-(1->4)-beta-D-GlcNAc-(1->4)-beta-D-GlcNAc)-L-asparaginyl-[protein] (N-glucan mannose isomer 5A1,2) + 3 beta-D-mannose [RHEA:56028]
  N(4)-(alpha-D-Man-(1->2)-alpha-D-Man-(1->2)-alpha-D-Man-(1->3)-[alpha-D-Man-(1->2)-alpha-D-Man-(1->3)-[alpha-D-Man-(1->2)-alpha-D-Man-(1->6)]-alpha-D-Man-(1->6)]-beta-D-Man-(1->4)-beta-D-GlcNAc-(1->4)-beta-D-GlcNAc)-L-asparaginyl-[protein] (N-glucan mannose isomer 9A1,2,3B1,2,3) + 4 H2O = N(4)-(alpha-D-Man-(1->3)-[alpha-D-Man-(1->3)-[alpha-D-Man-(1->6)]-alpha-D-Man-(1->6)]-beta-D-Man-(1->4)-beta-D-GlcNAc-(1->4)-beta-D-GlcNAc)-L-asparaginyl-[protein] (N-glucan mannose isomer 5A1,2) + 4 beta-D-mannose [RHEA:56008]
Member: polyprenal reductase (EC 1.3.1.94). Genes: BO87DRAFT_300279 (A0A318YUC6)
  a di-trans,poly-cis-dolichal + NADP(+) = a di-trans,poly-cis-polyprenal + NADPH + H(+) [RHEA:80727]
Other members. Genes: BO87DRAFT_402077 (A0A318Y2R4), BO87DRAFT_370388 (A0A318Y5L2), BO87DRAFT_366499 (A0A318Y9U4), BO87DRAFT_339052 (A0A318YCK5), BO87DRAFT_424703 (A0A318YPL3), BO87DRAFT_423742 (A0A318YQU3), BO87DRAFT_376375 (A0A318YQY2), BO87DRAFT_381295 (A0A318YSY2), BO87DRAFT_299098 (A0A318YWB5), BO87DRAFT_330267 (A0A318YWN4), BO87DRAFT_325562 (A0A318YXA0), BO87DRAFT_456253 (A0A318ZCC3)

Pathway: protein glycosylation (protein modification) in Aspergillus neoniger CBS 115656.
